Organism: Fuscovulum blasticum 285, genome GCF_003071405.1 (Alphaproteobacteria); 1 of 6 orthologous groups of one pathway present.

- RnfB, Na+-translocating ferredoxin:NAD+ oxidoreductase RNF, RnfB subunit (COG2878; EC 7.2.1.2): B6K69_RS04220 (WP_108642892.1, 434 aa)
Not found in this genome: RnfA (COG4657), RnfC (COG4656), RnfD (COG4658), RnfE (COG4660), RnfG (COG4659)

Pathway or system: Na+-translocating Fd:NADH oxidoreductase.
